Organism: Eucalyptus grandis
Source: MapMan bin assignment (PLAZA 5.0)

Genes assigned to this bin (7):
LOC104415268, LOC104419569, LOC104426847, LOC104436158, LOC104439894, LOC104448944, LOC104453495

MapMan bin: RNA biosynthesis > transcriptional regulation > phosphatase-type transcription factor (DBP)
Identifier: 15.5.36
Parent bin: RNA biosynthesis > transcriptional regulation
